Organism: Undibacter mobilis. Proteins placed by automatic annotation (unreviewed entries).

Member: L-erythrulose-1-phosphate isomerase (EC 5.3.1.33). Genes: tpiA (DXH78_18450, A0A371B134)
  L-erythrulose 1-phosphate = D-erythrulose 4-phosphate [RHEA:49588]

Pathway: erythritol degradation (carbohydrate metabolism) in Undibacter mobilis.
